Pathway: Integrated stress response (ISR) signaling pathway - Agromyces mangrovi Wang et al. 2018
KEGG pathway amav04156
Organism: Agromyces mangrovi Wang et al. 2018 (Prokaryotes > Bacteria > Actinomycetota > Agromyces)
Derived from the reference map by orthology, which does not show that the pathway is active here.
Class: Cellular Processes > Cell growth and death

Genes
GCM100_t00140: tRNA-Met [K14230]
GCM100_t00370: tRNA-Met [K14230]
GCM100_t00480: tRNA-Met [K14230]
GCM10025877_14300: hypothetical protein [K04043]
groE_1 (GCM10025877_06300): 60 kDa chaperonin [K04077; EC 5.6.1.7]
